Organism: Musa acuminata
Source: BananaCyc enzyme list, placed on PMN pathways by enzyme name (computationally predicted pathway/genome database)

Reactions in order:
1. an octanoyl-[acp] + a [lipoyl-carrier protein]-L-lysine => a [lipoyl-carrier protein] N6-octanoyl-L-lysine + a soluble [acyl-carrier protein] + H+ (EC 2.3.1.181)
   enzyme: octanoyl transferase, encoded by MA05_G19570, MA09_G16860
2. 2 S-adenosyl-L-methionine + a [lipoyl-carrier protein] N6-octanoyl-L-lysine + an [Fe-S] cluster scaffold protein carrying a [4Fe-4S]+2 cluster + 6 H+ + 2 reduced ferredoxin [iron-sulfur] cluster => a [lipoyl-carrier protein]-N6-[(R)-dihydrolipoyl]-L-lysine + 2 5'-deoxyadenosine + 2 L-methionine + an [Fe-S] cluster scaffold protein + 2 S2- + 4 Fe2+ + 2 oxidized ferredoxin [iron-sulfur] cluster (EC 2.8.1.8)
   enzyme: lipoyl synthase, encoded by MA06_G33110, MA02_G16600, MA02_G16610, MA04_G30670

Genes (6): MA05_G19570, MA09_G16860, MA06_G33110, MA02_G16600, MA02_G16610, MA04_G30670

The pathway described above is: lipoate biosynthesis and incorporation I

Identifier: PWY0-501
Pathway class: Lipoate Biosynthesis and Salvage
Linked pathways: an octanoyl-[acp] -> palmitate biosynthesis II (bacteria and plants); an octanoyl-[acp] -> palmitate biosynthesis II (bacteria and plants)
Evidence in the reference record: experimental

Summary (from the reference record of this pathway):
In Arabidopsis, elements of the pathway for lipoate biosynthesis appear to be present in both chloroplasts and mitochondria [PMID 12062419]. Lipoate synthase is found in both of these organelles [PMID 9808738, 12062419]. There is also evidence that octanoyl-ACP is produced in spinach [PMID 1988450] and pea [PMID 10671542].
